Organism: Chryseobacterium angstadtii. Proteins placed by automatic annotation (unreviewed entries).

Member: lipid IVA 3-deoxy-D-manno-octulosonic acid transferase (EC 2.4.99.12). Genes: ACM46_19665 (A0A0J7HZ70)
  lipid IVA (E. coli) + CMP-3-deoxy-beta-D-manno-octulosonate = alpha-Kdo-(2->6)-lipid IVA (E. coli) + CMP + H(+) [RHEA:28066]

Pathway: LPS core biosynthesis (bacterial outer membrane biogenesis) in Chryseobacterium angstadtii.
